Clusters of the STRING functional association network
Organism: Strongylocentrotus purpuratus
Each line gives the genes, then the name.

TBP, W4XD53_STRPU, W4XGG3_STRPU, W4XGJ5_STRPU, W4XKE1_STRPU, W4XKZ3_STRPU, W4XV96_STRPU, W4XWS8_STRPU, W4XZ00_STRPU, W4Y9P4_STRPU, W4Y9R9_STRPU, W4YG47_STRPU, W4YXX7_STRPU, W4Z1D6_STRPU, W4Z6C3_STRPU, W4ZBU0_STRPU, W4ZKT7_STRPU -> Transcription factor TFIID complex
WNT-1, WNT-2, WNT-4, WNT-7, W4XE19_STRPU, W4XKY5_STRPU, W4XTE0_STRPU, W4Y3P2_STRPU, W4Y7P8_STRPU, W4YSU9_STRPU, W4YXB1_STRPU, W4Z5Q9_STRPU, W4ZE69_STRPU, W4ZHK9_STRPU -> Found in Wnt-1, and Wnt protein secretion
WNT-4, WNT-7, W4XKY5_STRPU, W4Y3P2_STRPU, W4Z5Q9_STRPU, W4ZHK9_STRPU -> Mixed, incl. Wnt, and WIF domain
WNT-1, WNT-2, W4Y7P8_STRPU, W4YSU9_STRPU, W4YXB1_STRPU -> Regulation of Wnt protein secretion, and Wnt
W4XHW1_STRPU, W4Y230_STRPU, W4YJZ6_STRPU, W4Z4N6_STRPU, W4ZBW2_STRPU, W4ZHL0_STRPU -> Wnt signaling pathway, planar cell polarity pathway, and PET Domain
W4XD53_STRPU, W4XGG3_STRPU, W4XKE1_STRPU, W4XZ00_STRPU, W4Y9R9_STRPU, W4YG47_STRPU, W4YXX7_STRPU, W4Z1D6_STRPU, W4Z6C3_STRPU, W4ZKT7_STRPU -> Transcription factor TFIID complex
WNT-6, HDAC1, W4XCG7_STRPU, Tcf/Lef, W4XLF9_STRPU, W4XW14_STRPU, W4Y0B8_STRPU, W4Y0D3_STRPU, W4Y0P1_STRPU, W4Y1E0_STRPU, W4Y552_STRPU, W4Y8J4_STRPU, W4YAN4_STRPU, W4YAR2_STRPU, W4YPS9_STRPU, W4YQD1_STRPU, W4YRU6_STRPU, W4YSA6_STRPU, W4YWY7_STRPU, W4YYP9_STRPU, W4Z121_STRPU, W4Z209_STRPU, W4Z6D5_STRPU, W4ZAR4_STRPU, W4ZBN0_STRPU, W4ZEZ8_STRPU, W4ZFJ2_STRPU, W4ZIA0_STRPU -> Mixed, incl. Beta-catenin phosphorylation cascade, and Repression of WNT target genes
W4XCG7_STRPU, W4XLF9_STRPU, W4Y0P1_STRPU, W4Y8J4_STRPU, W4YAN4_STRPU, W4YAR2_STRPU, W4YQD1_STRPU, W4Z121_STRPU, W4Z209_STRPU, W4Z6D5_STRPU, W4ZAR4_STRPU, W4ZBN0_STRPU, W4ZEZ8_STRPU, W4ZIA0_STRPU -> Beta-catenin phosphorylation cascade, and Phosphoribulokinase / Uridine kinase family
W4XCG7_STRPU, W4Y0P1_STRPU, W4YQD1_STRPU, W4Z209_STRPU, W4ZAR4_STRPU -> Beta-catenin phosphorylation cascade
W4XD53_STRPU, W4XKE1_STRPU, W4Y9R9_STRPU, W4YG47_STRPU, W4Z6C3_STRPU -> Mixed, incl. TAF homology, and Transcription initiation factor IID, 18kD subunit
W4XLF9_STRPU, W4Z121_STRPU, W4Z6D5_STRPU, W4ZBN0_STRPU, W4ZIA0_STRPU -> Mixed, incl. CMP biosynthetic process, and Raf-like Ras-binding domain
HDAC1, Tcf/Lef, W4XW14_STRPU, W4Y0B8_STRPU, W4Y0D3_STRPU, W4Y1E0_STRPU, W4Y552_STRPU, W4YPS9_STRPU, W4YRU6_STRPU, W4YSA6_STRPU, W4YWY7_STRPU, W4YYP9_STRPU -> Mixed, incl. Repression of WNT target genes, and N-terminal CTNNB1 binding
Tcf/Lef, W4XW14_STRPU, W4Y0B8_STRPU, W4Y0D3_STRPU, W4Y1E0_STRPU, W4Y552_STRPU, W4YSA6_STRPU -> Mixed, incl. Repression of WNT target genes, and N-terminal CTNNB1 binding
W4XC23_STRPU, W4XG78_STRPU, W4Z3Z3_STRPU, W4ZFG8_STRPU, W4ZJH3_STRPU -> Trypsin, and G protein-coupled receptor binding
W4XA14_STRPU, W4XDB0_STRPU, W4XHS8_STRPU, W4XIT7_STRPU, W4XIT8_STRPU, W4XLR1_STRPU, W4XRC2_STRPU, W4XTN7_STRPU, W4XXP5_STRPU, W4XZ78_STRPU, W4XZE7_STRPU, W4Y556_STRPU, Hh, W4YEW4_STRPU, W4YF62_STRPU, W4YJV1_STRPU, W4YPA0_STRPU, W4YSF7_STRPU, W4Z6S2_STRPU, W4ZH90_STRPU, W4ZJZ2_STRPU -> Smoothened signaling pathway, and Hedgehog amino-terminal signalling domain
W4XDB0_STRPU, W4XHS8_STRPU, W4XIT7_STRPU, W4XIT8_STRPU, W4XLR1_STRPU, W4XRC2_STRPU, W4XTN7_STRPU, W4XXP5_STRPU, W4XZ78_STRPU, W4Y556_STRPU, Hh, W4YEW4_STRPU, W4YJV1_STRPU, W4YPA0_STRPU, W4YSF7_STRPU, W4ZH90_STRPU -> Mixed, incl. Signal transduction downstream of smoothened, and Ligand-receptor interactions
W4XHS8_STRPU, W4XIT8_STRPU, W4XLR1_STRPU, W4XTN7_STRPU, W4YEW4_STRPU -> Ligand-receptor interactions, and Detection of cell density
W4XDB0_STRPU, W4XRC2_STRPU, W4XXP5_STRPU, W4YPA0_STRPU, W4YSF7_STRPU, W4ZH90_STRPU -> Mixed, incl. Suppressor of fused protein (SUFU), and Signal transduction downstream of smoothened
W4XG16_STRPU, W4Y8L3_STRPU, W4Z3I4_STRPU, W4Z9U7_STRPU, W4ZBB8_STRPU -> Mixed, incl. Synaptic transmission, dopaminergic, and Adrenergic receptor activity
W4X9V4_STRPU, W4XJ37_STRPU, W4XSV1_STRPU, W4Y030_STRPU, W4YQ96_STRPU -> Actin-mediated cell contraction, and Frizzled
DVR1, UNIV_STRPU, W4XBC1_STRPU, BMP2/4, W4XBN3_STRPU, W4XBR5_STRPU, W4XBU1_STRPU, W4XF34_STRPU, W4XFJ6_STRPU, W4XGZ5_STRPU, W4XHC6_STRPU, W4XKA8_STRPU, W4XLK8_STRPU, W4XNK0_STRPU, W4XUA1_STRPU, W4XX00_STRPU, W4Y224_STRPU, W4Y2H8_STRPU, W4Y4L9_STRPU, W4Y5R6_STRPU, W4Y7K5_STRPU, W4Y968_STRPU, W4YAL7_STRPU, W4YCP9_STRPU, W4YG78_STRPU, W4YJP4_STRPU, W4YJW6_STRPU, W4YKG0_STRPU, W4YNY4_STRPU, Sp-Smad2/3, W4YPC0_STRPU, W4YQ93_STRPU, W4YR14_STRPU, W4YUH9_STRPU, W4YVX7_STRPU, W4YWH3_STRPU, W4YY01_STRPU, W4YYR6_STRPU, W4Z063_STRPU, W4Z0U0_STRPU, W4Z1T5_STRPU, W4Z3F6_STRPU, W4Z4Q3_STRPU, W4Z7H3_STRPU, W4Z9E4_STRPU, W4ZA17_STRPU, W4ZCH0_STRPU, W4ZEM9_STRPU, W4ZGS2_STRPU, W4ZIQ1_STRPU -> Transmembrane receptor protein serine/threonine kinase signaling pathway
DVR1, UNIV_STRPU, W4XBC1_STRPU, BMP2/4, W4XBR5_STRPU, W4XBU1_STRPU, W4XF34_STRPU, W4XFJ6_STRPU, W4XKA8_STRPU, W4XLK8_STRPU, W4XNK0_STRPU, W4XUA1_STRPU, W4XX00_STRPU, W4Y2H8_STRPU, W4Y4L9_STRPU, W4Y5R6_STRPU, W4Y7K5_STRPU, W4Y968_STRPU, W4YAL7_STRPU, W4YCP9_STRPU, W4YG78_STRPU, W4YJP4_STRPU, W4YJW6_STRPU, W4YKG0_STRPU, W4YNY4_STRPU, Sp-Smad2/3, W4YPC0_STRPU, W4YQ93_STRPU, W4YR14_STRPU, W4YUH9_STRPU, W4YVX7_STRPU, W4YY01_STRPU, W4YYR6_STRPU, W4Z063_STRPU, W4Z0U0_STRPU, W4Z1T5_STRPU, W4Z3F6_STRPU, W4Z4Q3_STRPU, W4Z7H3_STRPU, W4Z9E4_STRPU, W4ZA17_STRPU, W4ZCH0_STRPU, W4ZGS2_STRPU, W4ZIQ1_STRPU -> Transmembrane receptor protein serine/threonine kinase signaling pathway
DVR1, UNIV_STRPU, BMP2/4, W4XBR5_STRPU, W4XF34_STRPU, W4XFJ6_STRPU, W4XKA8_STRPU, W4XLK8_STRPU, W4XNK0_STRPU, W4XUA1_STRPU, W4XX00_STRPU, W4Y4L9_STRPU, W4Y7K5_STRPU, W4Y968_STRPU, W4YAL7_STRPU, W4YCP9_STRPU, W4YG78_STRPU, W4YJP4_STRPU, W4YJW6_STRPU, W4YKG0_STRPU, W4YNY4_STRPU, Sp-Smad2/3, W4YPC0_STRPU, W4YQ93_STRPU, W4YR14_STRPU, W4YUH9_STRPU, W4YVX7_STRPU, W4YY01_STRPU, W4Z063_STRPU, W4Z0U0_STRPU, W4Z1T5_STRPU, W4Z3F6_STRPU, W4Z4Q3_STRPU, W4Z7H3_STRPU, W4Z9E4_STRPU, W4ZA17_STRPU, W4ZCH0_STRPU, W4ZGS2_STRPU, W4ZIQ1_STRPU -> Transmembrane receptor protein serine/threonine kinase signaling pathway
W4XBR5_STRPU, W4XF34_STRPU, W4XFJ6_STRPU, W4XKA8_STRPU, W4XLK8_STRPU, W4XUA1_STRPU, W4XX00_STRPU, W4Y4L9_STRPU, W4Y968_STRPU, W4YCP9_STRPU, W4YG78_STRPU, W4YJP4_STRPU, W4YJW6_STRPU, W4YKG0_STRPU, W4YNY4_STRPU, Sp-Smad2/3, W4YPC0_STRPU, W4YQ93_STRPU, W4YR14_STRPU, W4YUH9_STRPU, W4YY01_STRPU, W4Z063_STRPU, W4Z1T5_STRPU, W4Z3F6_STRPU, W4Z4Q3_STRPU, W4Z7H3_STRPU, W4ZA17_STRPU, W4ZCH0_STRPU, W4ZGS2_STRPU, W4ZIQ1_STRPU -> Transmembrane receptor protein serine/threonine kinase signaling pathway
W4XBR5_STRPU, W4XF34_STRPU, W4XFJ6_STRPU, W4XLK8_STRPU, W4XUA1_STRPU, W4XX00_STRPU, W4Y4L9_STRPU, W4Y968_STRPU, W4YCP9_STRPU, W4YG78_STRPU, W4YJP4_STRPU, W4YJW6_STRPU, W4YKG0_STRPU, Sp-Smad2/3, W4YPC0_STRPU, W4YQ93_STRPU, W4YR14_STRPU, W4YY01_STRPU, W4Z063_STRPU, W4Z1T5_STRPU, W4Z4Q3_STRPU, W4Z7H3_STRPU, W4ZA17_STRPU, W4ZCH0_STRPU, W4ZIQ1_STRPU -> SMAD binding, and Signaling by Activin
W4XF34_STRPU, W4XFJ6_STRPU, W4XLK8_STRPU, W4XX00_STRPU, W4Y4L9_STRPU, W4Y968_STRPU, W4YCP9_STRPU, W4YG78_STRPU, W4YJP4_STRPU, W4YJW6_STRPU, Sp-Smad2/3, W4YQ93_STRPU, W4YR14_STRPU, W4YY01_STRPU, W4Z063_STRPU, W4Z4Q3_STRPU, W4Z7H3_STRPU, W4ZCH0_STRPU -> SMAD binding, and Signaling by BMP
W4XF34_STRPU, W4XFJ6_STRPU, W4XLK8_STRPU, W4Y968_STRPU, W4YG78_STRPU, W4YJP4_STRPU, W4YJW6_STRPU, Sp-Smad2/3, W4YQ93_STRPU, W4Z063_STRPU, W4Z4Q3_STRPU, W4Z7H3_STRPU, W4ZCH0_STRPU -> Signaling by BMP, and Domain A in dwarfin family proteins
W4Y968_STRPU, W4YG78_STRPU, W4YJP4_STRPU, Sp-Smad2/3, W4YQ93_STRPU, W4Z063_STRPU, W4Z7H3_STRPU -> Transmembrane receptor protein serine/threonine kinase activity, and Domain A in dwarfin family proteins
W4XBR5_STRPU, W4XUA1_STRPU, W4YKG0_STRPU, W4YPC0_STRPU, W4ZA17_STRPU -> Activin binding, and GS motif
W4XKA8_STRPU, W4YNY4_STRPU, W4YUH9_STRPU, W4Z3F6_STRPU, W4ZGS2_STRPU -> Type II transforming growth factor beta receptor binding, and Cardioblast differentiation
UNIV_STRPU, BMP2/4, W4XNK0_STRPU, W4Z0U0_STRPU, W4Z9E4_STRPU -> TGF-beta, propeptide, and TGF-beta propeptide
W4XBC1_STRPU, W4XBU1_STRPU, W4Y2H8_STRPU, W4Y5R6_STRPU, W4YYR6_STRPU -> Transforming growth  factor-beta (TGF-beta) family, and Signaling by NODAL
W4XB87_STRPU, W4XBE7_STRPU, W4XEL5_STRPU, W4XGZ9_STRPU, W4XHT0_STRPU, W4XJ28_STRPU, W4XMW6_STRPU, W4XNL6_STRPU, W4XSS5_STRPU, W4XWQ0_STRPU, W4XX05_STRPU, W4XXK7_STRPU, W4XYS6_STRPU, W4Y192_STRPU, W4Y1D0_STRPU, W4Y1D1_STRPU, W4Y6G1_STRPU, W4YAW0_STRPU, W4YGS3_STRPU, W4YH42_STRPU, W4YI66_STRPU, W4YIZ9_STRPU, W4YJY2_STRPU, W4YPZ3_STRPU, W4YY65_STRPU, W4YYM6_STRPU, W4YZD0_STRPU, W4Z130_STRPU, W4Z731_STRPU, W4Z7T0_STRPU, W4Z828_STRPU, W4Z9L5_STRPU, W4ZD68_STRPU, W4ZH97_STRPU, W4ZKG8_STRPU, W4ZKT8_STRPU -> Mixed, incl. Hippo signaling, and The NLRP3 inflammasome
W4XB87_STRPU, W4XEL5_STRPU, W4XGZ9_STRPU, W4XJ28_STRPU, W4XMW6_STRPU, W4XSS5_STRPU, W4XWQ0_STRPU, W4XX05_STRPU, W4XXK7_STRPU, W4XYS6_STRPU, W4Y192_STRPU, W4Y6G1_STRPU, W4YAW0_STRPU, W4YGS3_STRPU, W4YH42_STRPU, W4YI66_STRPU, W4YPZ3_STRPU, W4YY65_STRPU, W4YYM6_STRPU, W4YZD0_STRPU, W4Z130_STRPU, W4Z731_STRPU, W4Z7T0_STRPU, W4Z828_STRPU, W4Z9L5_STRPU, W4ZD68_STRPU, W4ZH97_STRPU, W4ZKG8_STRPU, W4ZKT8_STRPU -> Mixed, incl. Hippo signaling, and SHC1 events in ERBB2 signaling
W4XB87_STRPU, W4XGZ9_STRPU, W4XJ28_STRPU, W4XSS5_STRPU, W4XX05_STRPU, W4XXK7_STRPU, W4Y192_STRPU, W4Y6G1_STRPU, W4YAW0_STRPU, W4YGS3_STRPU, W4YH42_STRPU, W4YY65_STRPU, W4YZD0_STRPU, W4Z130_STRPU, W4Z7T0_STRPU, W4Z9L5_STRPU, W4ZH97_STRPU, W4ZKT8_STRPU -> Mixed, incl. Hippo signaling, and Chromosome, centromeric core domain
W4XGZ9_STRPU, W4XJ28_STRPU, W4XXK7_STRPU, W4Y192_STRPU, W4Y6G1_STRPU, W4YAW0_STRPU, W4YY65_STRPU, W4YZD0_STRPU, W4Z130_STRPU, W4Z7T0_STRPU, W4Z9L5_STRPU, W4ZH97_STRPU -> Hippo signaling, and Chromosome, centromeric core domain
W4XJ28_STRPU, W4Y192_STRPU, W4YZD0_STRPU, W4Z7T0_STRPU, W4Z9L5_STRPU, W4ZH97_STRPU -> Hippo signaling
W4XEL5_STRPU, W4XMW6_STRPU, W4XWQ0_STRPU, W4XYS6_STRPU, W4YI66_STRPU, W4YPZ3_STRPU, W4YYM6_STRPU, W4Z731_STRPU, W4Z828_STRPU, W4ZD68_STRPU, W4ZKG8_STRPU -> Mixed, incl. SHC1 events in ERBB2 signaling, and Neuroblast division
W4XMW6_STRPU, W4XWQ0_STRPU, W4XYS6_STRPU, W4Z731_STRPU, W4ZD68_STRPU -> Mixed, incl. Vesicle uncoating, and Receptor L domain
W4XE47_STRPU, W4XGU8_STRPU, W4XI78_STRPU, W4XIX2_STRPU, W4XIX3_STRPU, W4XPM2_STRPU, W4XSW5_STRPU, W4XTW7_STRPU, W4XVX9_STRPU, W4Y1Y7_STRPU, W4Y2Z8_STRPU, W4Y332_STRPU, W4Y6D6_STRPU, W4Y7B6_STRPU, W4Y837_STRPU, W4Y9V6_STRPU, W4YBJ2_STRPU, W4YDT1_STRPU, W4YF69_STRPU, W4YK55_STRPU, W4YLF1_STRPU, W4YRB4_STRPU, W4YSF2_STRPU, W4YT86_STRPU, W4YW11_STRPU, W4YWT4_STRPU, W4YXA0_STRPU, W4YZ65_STRPU, W4YZ83_STRPU, W4YZ94_STRPU, W4Z0E8_STRPU, W4Z6B4_STRPU, W4ZAD5_STRPU, W4ZAI2_STRPU, W4ZCW7_STRPU, W4ZFF6_STRPU, W4ZIV8_STRPU, W4ZJU4_STRPU, W4ZJV9_STRPU -> Mixed, incl. MAP kinase activity, and Protein tyrosine/threonine phosphatase activity
